Roseitalea-porphyridii (paromita98/RECONSTRUCTION-OF-GENOME-SCALE-METABOLIC-MODEL): UMP biosynthesis II
Organism: Roseitalea porphyridii
11 reactions and 6 genes.

- H2O + 2 ATP + L-Glutamine + H2CO3 => Phosphate + 2 H+ + 2 ADP + L-Glutamate + Carbamoylphosphate in the cytosol. hydrogen-carbonate:L-glutamine amido-ligase (ADP-forming, carbamate-phosphorylating) (EC 6.3.5.5, 2.7.2.9), encoded by NZ_CP036532_1_1050653_1047240 and NZ_CP036532_1_1054026_1052833.
- Carbamoylphosphate + L-Aspartate <=> Phosphate + H+ + N-Carbamoyl-L-aspartate in the cytosol. Carbamoyl-phosphate:L-aspartate carbamoyltransferase (EC 2.1.3.2), no gene assigned.
- H2O + S-Dihydroorotate <=> H+ + N-Carbamoyl-L-aspartate in the cytosol. (S)-Dihydroorotate amidohydrolase (EC 3.5.2.3), encoded by NZ_CP036532_1_1536352_1535096.
- NH3 + 2 ATP + H2CO3 => Phosphate + 2 H+ + 2 ADP + Carbamoylphosphate in the cytosol. rxn07456 (EC 6.3.5.5, 2.7.2.9), encoded by NZ_CP036532_1_1050653_1047240 and NZ_CP036532_1_1054026_1052833.
- S-Dihydroorotate + Ubiquinone-8 => Orotate + Ubiquinol-8 in the cytosol. (S)-dihydroorotate:quinone oxidoreductase (EC 1.3.5.2), encoded by NZ_CP036532_1_357304_358320.
- PRPP + Orotate => PPi + H+ + Orotidylic acid in the cytosol. Orotidine-5'-phosphate:diphosphate phospho-alpha-D-ribosyl-transferase (EC 2.4.2.10), encoded by NZ_CP036532_1_1280095_1280670.
- H+ + Orotidylic acid => CO2 + UMP in the cytosol. orotidine-5'-phosphate carboxy-lyase (UMP-forming) (EC 4.1.1.23), encoded by NZ_CP036532_1_869205_869822.
- S-Dihydroorotate + Menaquinone 8 => Orotate + Menaquinol 8 in the cytosol. dihydroorotic acid (menaquinone-8) (EC 1.3.98.1, 1.3.3.1), no gene assigned.
- PRPP + 5-FU => PPi + 5-Fluorouridine monophosphate in the cytosol. 5-fluorouridine monophosphate:diphosphate phospho-alpha-D-ribosyl-transferase (EC 2.4.2.10), encoded by NZ_CP036532_1_1280095_1280670.
- Fumarate + S-Dihydroorotate => Succinate + Orotate in the cytosol. Fumarate dependent DHORD (EC 1.3.98.1, 1.3.3.1), no gene assigned.
- O2 + S-Dihydroorotate => H2O2 + Orotate in the cytosol. Dihydroorotate dehydrogenase (EC 1.3.98.1, 1.3.3.1), no gene assigned.